# Caffeine metabolism - Spermophilus citellus (European ground squirrel)
KEGG pathway scil00232
Organism: Spermophilus citellus (European ground squirrel)
Projected from a reference pathway through KEGG orthologs, so not all of it need apply to this organism.
Only part of this genome's gene assignments is listed here.
Class: Metabolism > Biosynthesis of other secondary metabolites

## Reactions
Caffeine => 1,7-Dimethylxanthine. Caffeine + NADPH + Oxygen + H+ <=> 1,7-Dimethylxanthine + NADP+ + Formaldehyde + H2O (R07939, EC 1.14.14.1). Catalysed by cytochrome P450 family 1 subfamily A2: CYP1A2 (308647845).
1-Methylxanthine => 1-Methyluric acid. 1-Methylxanthine + H2O + Oxygen <=> 1-Methyluric acid + Hydrogen peroxide (R07942, EC 1.17.3.2). Catalysed by xanthine dehydrogenase/oxidase: XDH (308632885).
1,7-Dimethylxanthine <=> 5-Acetylamino-6-formylamino-3-methyluracil (R07940, EC 2.3.1.5). Catalysed by arylamine N-acetyltransferase: LOC308635214 (308635214), LOC308635362 (308635362).
1,7-Dimethylxanthine <=> 1-Methylxanthine (R07943, EC 1.14.14.1). Catalysed by cytochrome P450 family 1 subfamily A2: CYP1A2.
1,7-Dimethylxanthine <=> 1,7-Dimethyluric acid (R07945, EC 1.14.14.1). Catalysed by cytochrome P450 family 1 subfamily A2: CYP1A2.
1,7-Dimethylxanthine => 1,7-Dimethyluric acid. 1,7-Dimethylxanthine + Oxygen + H2O <=> 1,7-Dimethyluric acid + Hydrogen peroxide (R07977, EC 1.17.3.2). Catalysed by xanthine dehydrogenase/oxidase: XDH.
Theobromine => 3,7-Dimethyluric acid. Theobromine + H2O + Oxygen <=> 3,7-Dimethyluric acid + Hydrogen peroxide (R07978, EC 1.17.3.2). Catalysed by xanthine dehydrogenase/oxidase: XDH.
7-Methylxanthine => 7-Methyluric acid. 7-Methylxanthine + Oxygen + H2O <=> 7-Methyluric acid + Hydrogen peroxide (R07979, EC 1.17.3.2). Catalysed by xanthine dehydrogenase/oxidase: XDH.
